Gut microbiome atlas model msp_0976: Phenylalanine, tyrosine and tryptophan biosynthesis
Organism: unclassified Clostridiales 5 (metagenomic species pangenome msp_0976)
14 reactions.
The model file names no subsystems; reactions are grouped by the subsystem or pathway that their identifiers have in BiGG, VMH, KEGG or MetaCyc, so a group may be only a fragment of its pathway.

reaction | equation | compartment | EC | gene rule | PMID
L-Serine hydro-lyase (adding indoleglycerol-phosphate) | L-Serine + indol => H2O + L-Tryptophan | cytosol | 4.2.1.20 | - | -
L-Arogenate hydro-lyase (decarboxylating) | H+ + Pretyrosine => H2O + CO2 + L-Phenylalanine | cytosol | 4.2.1.51, 4.2.1.91 | - | -
L-Aspartate:2-oxoglutarate aminotransferase | Oxaloacetate + Pretyrosine <=> L-Aspartate + Prephenate | cytosol | 2.6.1.57, 2.6.1.78 | - | -
Prephenate hydro-lyase (decarboxylating) | H+ + Prephenate => H2O + CO2 + Phenylpyruvate | cytosol | 4.2.1.51, 4.2.1.91 | - | -
Prephenate:NAD+ oxidoreductase(decarboxylating) | NAD + Prephenate => NADH + CO2 + p-hydroxyphenylpyruvate | cytosol | 1.3.1.12, 1.3.1.43, 1.3.1.52 | - | -
Phosphoenolpyruvate:D-erythrose-4-phosphate | H2O + Phosphoenolpyruvate + D-Erythrose4-phosphate => Phosphate + H+ + DAHP | cytosol | 2.5.1.54, 4.1.2.15 | - | -
2-Dehydro-3-deoxy-D-arabino-heptonate 7-phosphate phosphate-lyase | DAHP => Phosphate + H+ + 5-Dehydroquinate | cytosol | 4.2.3.4, 4.6.1.3 | - | -
3-Dehydroquinate hydro-lyase | 5-Dehydroquinate => H2O + 3-Dehydroshikimate | cytosol | 4.2.1.10 | - | -
Shikimate:NADP+ 5-oxidoreductase | NADP + Shikimate <=> NADPH + H+ + 3-Dehydroshikimate | cytosol | 1.1.1.25, 1.1.1.282 | - | -
(1S,2R)-1-C-(indol-3-yl)glycerol 3-phosphate | Glyceraldehyde3-phosphate + indol => Indoleglycerol phosphate | cytosol | 4.1.2.8, 4.2.1.20 | - | -
ATP:shikimate 3-phosphotransferase | ATP + Shikimate => ADP + 3-phosphoshikimate | cytosol | 2.7.1.71 | - | -
Phosphoenolpyruvate:3-phosphoshikimate | Phosphoenolpyruvate + 3-phosphoshikimate <=> Phosphate + H+ + 5-O--1-Carboxyvinyl-3-phosphoshikimate | cytosol | 2.5.1.19 | - | -
5-O-(1-Carboxyvinyl)-3-phosphoshikimate phosphate-lyase | 5-O--1-Carboxyvinyl-3-phosphoshikimate => Phosphate + H+ + Chorismate | cytosol | 4.2.3.5 | - | -
Chorismate pyruvatemutase | Chorismate => Prephenate | cytosol | 5.4.99.5 | - | -